Lipoic acid metabolism - Klebsiella pneumoniae subsp. pneumoniae KPNIH30
KEGG pathway kpw00785
Organism: Klebsiella pneumoniae subsp. pneumoniae KPNIH30 (Prokaryotes > Bacteria > Enterobacteria > Klebsiella)
The steps and any description are KEGG's general ones. This genome's genes are matched to them by orthology.
Class: Metabolism > Metabolism of cofactors and vitamins

[Pyruvate oxidation, pyruvate => acetyl-CoA (module M00307, complete in this genome)]
1. Pyruvate + Thiamin diphosphate => 2-(alpha-Hydroxyethyl)thiamine diphosphate. Pyruvate + Thiamin diphosphate <=> 2-(alpha-Hydroxyethyl)thiamine diphosphate + CO2 (R00014, EC 1.2.4.1). Catalysed by pyruvate dehydrogenase E1 component: aceE (KPNIH30_04445).
2. 2-(alpha-Hydroxyethyl)thiamine diphosphate + Enzyme N6-(lipoyl)lysine <=> [Dihydrolipoyllysine-residue acetyltransferase] S-acetyldihydrolipoyllysine + Thiamin diphosphate (R03270, EC 1.2.4.1). Catalysed by pyruvate dehydrogenase E1 component: aceE.
3. [Dihydrolipoyllysine-residue acetyltransferase] S-acetyldihydrolipoyllysine => Acetyl-CoA + Enzyme N6-(dihydrolipoyl)lysine. Acetyl-CoA + Enzyme N6-(dihydrolipoyl)lysine <=> CoA + [Dihydrolipoyllysine-residue acetyltransferase] S-acetyldihydrolipoyllysine (R02569, EC 2.3.1.12). Catalysed by pyruvate dehydrogenase E2 component (dihydrolipoyllysine-residue acetyltransferase): aceF (KPNIH30_04450).
- Alternative to steps 1-3: Pyruvate => Acetyl-CoA. Pyruvate + CoA + NAD+ <=> Acetyl-CoA + CO2 + NADH + H+ (R00209, EC 1.2.1.104). Catalysed by pyruvate dehydrogenase E1 component: aceE; dihydrolipoyl dehydrogenase: KPNIH30_04455; pyruvate dehydrogenase E2 component (dihydrolipoyllysine-residue acetyltransferase): aceF. Alternatively: 2 Reduced ferredoxin + Acetyl-CoA + CO2 + 2 H+ <=> 2 Oxidized ferredoxin + Pyruvate + CoA (R01196, EC 1.2.7.1). Catalysed by pyruvate-ferredoxin/flavodoxin oxidoreductase: KPNIH30_12245. Alternatively: Pyruvate + CoA + Oxidized flavodoxin <=> Acetyl-CoA + CO2 + Reduced flavodoxin (R10866, EC 1.2.8.1). Catalysed by pyruvate-ferredoxin/flavodoxin oxidoreductase: KPNIH30_12245.
4. Enzyme N6-(dihydrolipoyl)lysine <=> Enzyme N6-(lipoyl)lysine. Enzyme N6-(dihydrolipoyl)lysine + NAD+ <=> Enzyme N6-(lipoyl)lysine + NADH + H+ (R07618, EC 1.8.1.4). Catalysed by dihydrolipoyl dehydrogenase: KPNIH30_04455.

[Lipoic acid biosynthesis, plants and bacteria, octanoyl-ACP => dihydrolipoyl-E2/H (module M00881, complete in this genome)]
1. Octanoyl-[acp] => [Lipoyl-carrier protein E2]-N6-octanoyl-L-lysine. Octanoyl-[acp] + Lipoyl-carrier protein E2 <=> [Lipoyl-carrier protein E2]-N6-octanoyl-L-lysine + Acyl-carrier protein (R12427, EC 2.3.1.181). Catalysed by lipoyl(octanoyl) transferase: KPNIH30_07695.
2. [Lipoyl-carrier protein E2]-N6-octanoyl-L-lysine => Enzyme N6-(dihydrolipoyl)lysine. [Lipoyl-carrier protein E2]-N6-octanoyl-L-lysine + [Fe-S] cluster scaffold protein carrying a [4Fe-4S]2+ cluster + 2 S-Adenosyl-L-methionine + 2 Reduced [2Fe-2S] ferredoxin + 8 H+ <=> Enzyme N6-(dihydrolipoyl)lysine + [Fe-S] cluster scaffold protein + 2 Hydrogen sulfide + 4 Fe2+ + 2 L-Methionine + 2 5'-Deoxyadenosine + 2 Oxidized [2Fe-2S] ferredoxin (R12423, EC 2.8.1.8). Catalysed by lipoyl synthase: KPNIH30_07685.
3. From the substrate of step 1: Octanoyl-[acp] => [Glycine cleavage system H]-N6-octanoyl-L-lysine. Octanoyl-[acp] + Glycine cleavage system H <=> [Glycine cleavage system H]-N6-octanoyl-L-lysine + Acyl-carrier protein (R12428, EC 2.3.1.181). Catalysed by lipoyl(octanoyl) transferase: KPNIH30_07695.
4. [Glycine cleavage system H]-N6-octanoyl-L-lysine => Dihydrolipoylprotein. [Glycine cleavage system H]-N6-octanoyl-L-lysine + [Fe-S] cluster scaffold protein carrying a [4Fe-4S]2+ cluster + 2 S-Adenosyl-L-methionine + 2 Reduced [2Fe-2S] ferredoxin + 8 H+ <=> Dihydrolipoylprotein + [Fe-S] cluster scaffold protein + 2 Hydrogen sulfide + 4 Fe2+ + 2 L-Methionine + 2 5'-Deoxyadenosine + 2 Oxidized [2Fe-2S] ferredoxin (R12424, EC 2.8.1.8). Catalysed by lipoyl synthase: KPNIH30_07685.

[Glycine cleavage system (module M00621, complete in this genome)]
1. Glycine + Lipoylprotein <=> [Protein]-S8-aminomethyldihydrolipoyllysine + CO2 (R03425, EC 1.4.4.2). Catalysed by glycine cleavage system P protein (glycine dehydrogenase): KPNIH30_22175.
2. [Protein]-S8-aminomethyldihydrolipoyllysine + Tetrahydrofolate <=> Dihydrolipoylprotein + 5,10-Methylenetetrahydrofolate + Ammonia (R04125, EC 2.1.2.10). Catalysed by glycine cleavage system T protein (aminomethyltransferase): gcvT (KPNIH30_22185).
3. Dihydrolipoylprotein <=> Lipoylprotein. Dihydrolipoylprotein + NAD+ <=> Lipoylprotein + NADH + H+ (R03815, EC 1.8.1.4). Catalysed by dihydrolipoyl dehydrogenase: KPNIH30_04455.
4. From the substrate of step 2: Glycine + Tetrahydrofolate => Ammonia + 5,10-Methylenetetrahydrofolate. Glycine + Tetrahydrofolate + NAD+ <=> 5,10-Methylenetetrahydrofolate + Ammonia + CO2 + NADH + H+ (R01221, EC 1.4.1.27). Catalysed by glycine cleavage system P protein (glycine dehydrogenase): KPNIH30_22175; dihydrolipoyl dehydrogenase: KPNIH30_04455; glycine cleavage system T protein (aminomethyltransferase): gcvT; glycine cleavage system H protein: KPNIH30_22180.

[Further reactions]
- 2-Oxoglutarate + Thiamin diphosphate => 3-Carboxy-1-hydroxypropyl-ThPP. 2-Oxoglutarate + Thiamin diphosphate <=> 3-Carboxy-1-hydroxypropyl-ThPP + CO2 (R00621, EC 1.2.4.2). Catalysed by 2-oxoglutarate dehydrogenase E1 component: KPNIH30_08070.
- 3-Carboxy-1-hydroxypropyl-ThPP + Enzyme N6-(lipoyl)lysine <=> [Dihydrolipoyllysine-residue succinyltransferase] S-succinyldihydrolipoyllysine + Thiamin diphosphate (R03316, EC 1.2.4.2). Catalysed by 2-oxoglutarate dehydrogenase E1 component: KPNIH30_08070.
- [Dihydrolipoyllysine-residue succinyltransferase] S-glutaryldihydrolipoyllysine => Enzyme N6-(dihydrolipoyl)lysine + Glutaryl-CoA. Glutaryl-CoA + Enzyme N6-(dihydrolipoyl)lysine <=> CoA + [Dihydrolipoyllysine-residue succinyltransferase] S-glutaryldihydrolipoyllysine (R02571, EC 2.3.1.61). Catalysed by 2-oxoglutarate dehydrogenase E2 component (dihydrolipoamide succinyltransferase): KPNIH30_08075.
- [Dihydrolipoyllysine-residue succinyltransferase] S-succinyldihydrolipoyllysine => Succinyl-CoA + Enzyme N6-(dihydrolipoyl)lysine. Succinyl-CoA + Enzyme N6-(dihydrolipoyl)lysine <=> CoA + [Dihydrolipoyllysine-residue succinyltransferase] S-succinyldihydrolipoyllysine (R02570, EC 2.3.1.61). Catalysed by 2-oxoglutarate dehydrogenase E2 component (dihydrolipoamide succinyltransferase): KPNIH30_08075.
- (R)-Lipoate => Lipoyl-AMP. ATP + (R)-Lipoate <=> Diphosphate + Lipoyl-AMP (R07770, EC 6.3.1.20). Catalysed by lipoate---protein ligase: lplA (KPNIH30_03730).
- Octanoic acid => [Lipoyl-carrier protein E2]-N6-octanoyl-L-lysine. ATP + Octanoic acid + Lipoyl-carrier protein E2 <=> [Lipoyl-carrier protein E2]-N6-octanoyl-L-lysine + AMP + Diphosphate (R12429, EC 6.3.1.20). Catalysed by lipoate---protein ligase: lplA.
- (R)-Lipoate => Lipoylprotein. ATP + (R)-Lipoate + Glycine cleavage system H <=> Lipoylprotein + AMP + Diphosphate (R12433, EC 6.3.1.20). Catalysed by lipoate---protein ligase: lplA.
- Dihydrolipoate => Dihydrolipoyl-AMP. ATP + Dihydrolipoate <=> Dihydrolipoyl-AMP + Diphosphate (R12434). Catalysed by lipoate---protein ligase: lplA.
- (R)-Lipoate => Enzyme N6-(lipoyl)lysine. ATP + (R)-Lipoate + Lipoyl-carrier protein E2 <=> Enzyme N6-(lipoyl)lysine + AMP + Diphosphate (R12449, EC 6.3.1.20). Catalysed by lipoate---protein ligase: lplA.

[Compounds on the reference map, across all species]
CO2; Ammonia; Pyruvate; Acetyl-CoA; 2-Oxoglutarate; Glycine; Thiamin diphosphate; Succinyl-CoA; Tetrahydrofolate; 3-Methyl-2-oxobutanoic acid; 5,10-Methylenetetrahydrofolate; 4-Methyl-2-oxopentanoate; 2-Oxoadipate; Glutaryl-CoA; 2-Methylpropanoyl-CoA; (S)-3-Methyl-2-oxopentanoic acid; [Protein]-S8-aminomethyldihydrolipoyllysine; Octanoyl-CoA; Lipoylprotein; Dihydrolipoate; 3-Methylbutanoyl-CoA; Dihydrolipoylprotein; 2-(alpha-Hydroxyethyl)thiamine diphosphate; 3-Carboxy-1-hydroxypropyl-ThPP; Octanoyl-[acp]; [Dihydrolipoyllysine-residue succinyltransferase] S-glutaryldihydrolipoyllysine; Octanoic acid; Enzyme N6-(lipoyl)lysine; Enzyme N6-(dihydrolipoyl)lysine; 3-Methyl-1-hydroxybutyl-ThPP; [Dihydrolipoyllysine-residue (2-methylpropanoyl)transferase] S-(3-methylbutanoyl)dihydrolipoyllysine; 2-Methyl-1-hydroxypropyl-ThPP; [Dihydrolipoyllysine-residue (2-methylpropanoyl)transferase] S-(2-methylpropanoyl)dihydrolipoyllysine; 2-Methyl-1-hydroxybutyl-ThPP; [Dihydrolipoyllysine-residue (2-methylpropanoyl)transferase] S-(2-methylbutanoyl)dihydrolipoyllysine; (S)-2-Methylbutanoyl-CoA; Lipoyl-AMP; (R)-Lipoate; [Dihydrolipoyllysine-residue succinyltransferase] S-succinyldihydrolipoyllysine; [Dihydrolipoyllysine-residue acetyltransferase] S-acetyldihydrolipoyllysine; [Glycine cleavage system H]-N6-octanoyl-L-lysine; [Lipoyl-carrier protein E2]-N6-octanoyl-L-lysine; Dihydrolipoyl-AMP; 4-Carboxy-1-hydroxybutyryl-ThPP

[Modules complete in this genome]
- Glycine cleavage system (M00621)
- Pyruvate oxidation, pyruvate => acetyl-CoA (M00307)
- Lipoic acid biosynthesis, plants and bacteria, octanoyl-ACP => dihydrolipoyl-E2/H (M00881)

[Related pathways]
- Citrate cycle (TCA cycle); Fatty acid biosynthesis; Glycine, serine and threonine metabolism; Valine, leucine and isoleucine degradation; Lysine degradation; Pyruvate metabolism
